CDP-diacylglycerol biosynthesis in Caballeronia choica

Class: Phospholipid metabolism. Proteins placed by automatic annotation (unreviewed entries).

Sub-pathway: CDP-diacylglycerol from sn-glycerol 3-phosphate
Step 3 of 3: phosphatidate cytidylyltransferase (EC 2.7.7.41). Genes: AWB68_05992 (A0A158KJ06)
  a 1,2-diacyl-sn-glycero-3-phosphate + CTP + H(+) = a CDP-1,2-diacyl-sn-glycerol + diphosphate [RHEA:16229]
